Hair follicle development: cytodifferentiation - stage 3 of 3
Sus scrofa pathway, WikiPathways WP2840
This pathway was inferred from Homo sapiens pathway WP2840.gpml (WP2840_r141970) with a 88.0% conversion rate.
Classified as: hair follicle cell; regulatory pathway; signaling pathway pertinent to development

The hair follicle (HF) is the biological unit responsible for producing a single hair shaft. The follicles are arranged with concentric epithelial progenitor layers surrounding the dermal core, which is the dermal papilla (DP). Classically, the development of the follicle itself can be divided into three stages: Induction, Organogenesis and Cytodifferentiation.

Hair follicle cytodifferentiation is the third main step in hair follicle development and leads to the formation of the bulbous peg. Source: Notch signaling and the developing hair follicle, by Geneviève Aubin-Houzelstein.

Steps of the pathway (the order is not curated; it follows the arrows of the diagram):
1. [Induction] leads to [Organogenesis]
2. [Organogenesis] leads to [Cytodifferentiation]
3. ADAM17 leads to GATA3
4. GATA3 leads to Hair follicle differentiation
5. SOX2 leads to SOSTDC1
6. SOX2 inhibits BMP6
7. SOSTDC1 inhibits [BMP pathway]
8. [BMP pathway] leads to MSX2
9. MSX2 leads to KRTs
10. MSX2 leads to FOXN1
11. MSX2 leads to LEF1
12. MSX2 leads to NOTCH1
13. KRTs leads to Hair follicle shape (dashed line)
14. FOXN1 leads to Hair shaft pigmentation
15. FOXN1 leads to KRTs
16. FOXN1 leads to DSC2
17. FOXN1 inhibits DSG4
18. FOXN1 leads to NOTCH1
19. DSC2 leads to Hair follicle shape
20. DSG4 leads to Hair follicle shape
21. NOTCH1 leads to [Notch pathway]
22. [Notch pathway] stimulates [Wnt pathway] (PMID 24942883)
23. [Notch pathway] inhibits [Wnt pathway] (PMID 24942883)
24. [Notch pathway] leads to DSG4
25. [Notch pathway] leads to WNT5A
26. [Notch pathway] inhibits TP63
27. [Notch pathway] leads to Hair follicle differentiation
28. [Wnt pathway] inhibits [Notch pathway] (PMID 24942883)
29. [Wnt pathway] stimulates [Notch pathway] (PMID 24942883)
30. WNT5A binds WNT5A (dashed line)
31. TP63 inhibits Hair follicle differentiation
32. LEF1 binds LEF1 (dashed line)
33. LEF1 inhibits DSG4
34. BMP6 binds BMP6 (dashed line)
35. [Wnt pathway] leads to CTNNB1
36. CTNNB1 leads to ADAMTS20
37. CTNNB1 leads to KITLG
38. ADAMTS20 leads to Hair shaft pigmentation
39. KITLG binds [SCF/c-kit signaling] (dashed line)
40. KITLG leads to Hair shaft pigmentation
41. [SCF/c-kit signaling] leads to Hair shaft pigmentation
42. BMPR1A leads to MSX1
43. BMPR1A leads to SMAD1
44. BMPR1A leads to SMAD4
45. MSX1 leads to Hair follicle differentiation
46. SMAD1 leads to DLX3
47. DLX3 leads to GATA3
48. DLX3 leads to Hair follicle differentiation
49. DLX3 leads to DLX3 ((1) "Here, we demonstrate that Hoxc13 is a target of Dlx3 in the transcriptional control of hair shaft development")
50. DLX3 leads to FOXQ1
51. DLX3 leads to KRTs
52. DLX3 leads to FOXN1
53. DLX3 inhibits DSG4
54. FOXQ1 leads to Hair follicle differentiation
55. SMAD4 leads to DLX3
56. SMAD4 leads to DSG4
57. [Notch pathway] leads to RBPJ
58. RBPJ leads to Hair shaft pigmentation
59. TP63 leads to PERP
60. TP63 leads to GJB6
61. PERP leads to Hair follicle shape
62. GJB6 leads to Hair follicle shape
63. [Shh pathway] leads to GLI2
64. GLI2 leads to FOXE1
65. FOXE1 leads to Hair follicle shape
66. IGF1 leads to EGR2
67. EGR2 leads to Hair follicle shape
68. GSDMA leads to MSX2
69. FGF leads to EGR2
70. IGFBP5 leads to Hair follicle shape
71. CTNNB1 leads to FOXN1
72. HR inhibits DLX3
73. HR leads to WIF1
74. HR inhibits MSX2
75. HR inhibits SFRP1
76. HR leads to CASP14
77. HR leads to DKK1
78. WIF1 inhibits [Wnt pathway]
79. SFRP1 inhibits [Wnt pathway]
80. DKK1 inhibits [Wnt pathway]
81. TGFB leads to RUNX3
82. RUNX3 leads to Hair follicle shape
83. HOXC12 leads to DSG4
84. JUN inhibits CASP14
85. (FOS, NR3C1, KRTAP8-1, KRTAP15, KRTAP3-3 (LOC110256008), KRTAP6-1, KRTAP2-4, FOSB) leads to Hair follicle shape
86. [Eda pathway] leads to NFKB1
87. NFKB1 leads to CASP14
88. NR3C1 inhibits FOS
89. NR3C1 leads to KRTAP2-4
90. NR3C1 is converted to KRTAP3-3 (LOC110256008)
91. NR3C1 leads to KRTAP6-1
92. NR3C1 leads to KRTAP8-1
93. NR3C1 inhibits FOSB
94. NR3C1 leads to KRTAP15
95. FOS leads to CASP14
96. SPINK6 inhibits KLK7
97. SPINK6 inhibits (KLK6, KLK4, KLK13, KLK14)
98. SPINK6 inhibits KLK5
99. KLK7 inhibits Hair follicle shape
100. (KLK6, KLK4, KLK13, KLK14) inhibits Hair follicle shape (dashed line)
101. KLK5 leads to KLK7
102. KLK5 inhibits DSG1
103. KLK5 leads to ELANE
104. DSG1 leads to Hair follicle shape
105. ELANE inhibits Hair follicle shape
106. SPINK5 inhibits KLK7
107. SPINK5 inhibits KLK5
108. GPRC5D inhibits NFKB1
109. NFKB1 binds NFKB1 (dashed line)
110. ADAM17 inhibits LEF1
111. ADAM17 leads to LHX2
112. ADAM17 leads to Stem cell compartment
113. LHX2 inhibits LGR5
114. LHX2 leads to SOX9
115. LGR5 leads to [Wnt pathway]
116. SOX9 leads to Hair follicle differentiation
117. SOX9 leads to Stem cell compartment
118. Stem cell compartment leads to (TP63, CUX1, TCF3)
119. Stem cell compartment leads to CD200
120. Stem cell compartment leads to KRT19
121. Stem cell compartment leads to DKK3
122. Stem cell compartment leads to KRT15
123. Stem cell compartment leads to NFATC1
124. Stem cell compartment leads to BCL11B
125. Stem cell compartment leads to TCF4
126. CUX1 inhibits Hair follicle differentiation
127. GTPBP4 inhibits [BMP pathway]
128. [BMP pathway] leads to Hair follicle differentiation
129. [BMP pathway] inhibits Stem cell compartment
130. TCF3 inhibits Hair follicle differentiation (w/o Wnt activity)
131. [Shh Pathway] leads to SOX9

Also drawn, without a connecting line: ADAM17; DLX3; FOXN1; DSG4; HR; MSX2; CASP14; KLK4; KLK6; KLK13; KLK5; KLK14; IFNG

Gene products (84): S100A4, DKK3, KRT15, LGR5, JUN, NFKB1, KITLG, KLK6, FOS, LHX2, WIF1, DSC2, SFRP1, GJB6, PERP, NR3C1, IGF1, SOX2, PROM1, ZBTB16, NFATC1, GSDMA, CD200, RUNX3, DSG1, GTPBP4, BMP6, SPINK5, SOSTDC1, RBPJ, CTNNB1, ELANE, TP63, SMAD1, CUX1, SOX9, FOXE1, TCF3, FOXQ1, NOTCH1, IGFBP5, GLI2, GATA3, DKK1, SMAD4, DSG4, HOXC12, MSX1, CD34, BCL11B, LRIG1, PHLDA1, FST, NOTCH2, SPINK6, GPRC5D, KLK4, KLK13, KLK14, KRTAP8-1, LOC110256008, FOSB, ADAMTS20, LEF1, BMPR1A, WNT5A, KRT19, DKK4, EGFR, CCN2, FZD1, GAS1, BMP4, IFNG, EGR2, ADAM17, DLX3, FOXN1, MSX2, HR, CASP14, KLK5, KLK7, TCF4

Linked pathways: BMP pathway; Wnt pathway; Shh Pathway; Notch pathway; SCF/c-kit signaling; Eda pathway; Shh pathway; Organogenesis; Induction; Cytodifferentiation
Diagram labels: Hair follicle development pathway
Notes on components:
- ZBTB16: Name of GeneProduct (ZFP145) is only know for Rattus norv.; found ortholog through Ensemble (1-to-1 mapping, name is ZBRB16 for Homo sap. )
- KRTs: (1) Hoxc13 directly regulates expression of the hair keratin genes such as K32, K35 and K37, and of the transcription factor Foxq1
- HOXC12: (1, 2, 3 & 4) mx, cuticle, cx and md
- HOXC12: (1) As embryonic hf morphogenesis reaches completion (P9), expression of the Hoxc13 is detected in the hair-shaft forming compartments of the matrix, cuticle, cortex and medulla.
- HOXC12: (1) Hoxc13 directly regulates expression of the hair keratin genes such as K32, K35 and K37, and of the transcription factor Foxq1.
- DLX3: (1, 2, 3 & 4) mx, cuticle, cx and md
- DLX3: (1) As embryonic hf morphogenesis reaches completion (P9), expression of the Hoxc13 is detected in the hair-shaft forming compartments of the matrix, cuticle, cortex and medulla.
- DLX3: (1) Hoxc13 directly regulates expression of the hair keratin genes such as K32, K35 and K37, and of the transcription factor Foxq1.
References:
- Clavel C et al. (2012) Sox2 in the dermal papilla niche controls hair growth by fine-tuning BMP signaling in differentiating hair shaft progenitors. Dev Cell. PMID 23153495
- Aubin-Houzelstein G (2012) Notch signaling and the developing hair follicle. Adv Exp Med Biol. PMID 22399345
- Collu GM et al. (2014) Wnt-Notch signalling crosstalk in development and disease. Cell Mol Life Sci. PMID 24942883
- Fantauzzo KA et al. (2012) Trps1 and its target gene Sox9 regulate epithelial proliferation in the developing hair follicle and are associated with hypertrichosis. PLoS Genet. PMID 23133399